Organism: Yersinia pseudotuberculosis IP 32953. Proteins placed by automatic annotation (unreviewed entries).

Sub-pathway: AMP from IMP
Step 2 of 2: adenylosuccinate lyase (EC 4.3.2.2). Genes: purB (YPTB2432, Q669Q2)
  (2S)-2-[5-amino-1-(5-phospho-beta-D-ribosyl)imidazole-4-carboxamido]succinate = 5-amino-1-(5-phospho-beta-D-ribosyl)imidazole-4-carboxamide + fumarate [RHEA:23920]
  N(6)-(1,2-dicarboxyethyl)-AMP = fumarate + AMP [RHEA:16853]

Pathway: AMP biosynthesis via de novo pathway (purine metabolism) in Yersinia pseudotuberculosis IP 32953.
